L-isoleucine biosynthesis in Caldisericum exile AZM16c01

Class: Amino-acid biosynthesis. Proteins placed by automatic annotation (unreviewed entries).

Sub-pathway: L-isoleucine from 2-oxobutanoate
Step 4 of 4: branched-chain-amino-acid transaminase (EC 2.6.1.42). Genes: ilvE (CSE_00070, A0A7U6JE71)
  L-isoleucine + 2-oxoglutarate = (S)-3-methyl-2-oxopentanoate + L-glutamate [RHEA:24801]
  L-valine + 2-oxoglutarate = 3-methyl-2-oxobutanoate + L-glutamate [RHEA:24813]
  L-leucine + 2-oxoglutarate = 4-methyl-2-oxopentanoate + L-glutamate [RHEA:18321]
